L-ascorbate biosynthesis via UDP-alpha-D-glucuronate pathway in Suricata suricatta

Class: Cofactor biosynthesis. Proteins placed by automatic annotation (unreviewed entries).

Sub-pathway: L-ascorbate from UDP-alpha-D-glucuronate
Step 4 of 4: L-gulonolactone oxidase (EC 1.1.3.8). Genes: LOC115290323 (A0A673TN61)
  L-gulono-1,4-lactone + O2 = L-ascorbate + H2O2 + H(+) [RHEA:32363]
